Inorganic Ion Transport and Metabolism in Desulfovibrio alcoholivorans DSM 5433
Subsystem of EMBL GEMs Desulfovibrio alcoholivorans DSM 5433, a genome-scale metabolic model of Desulfovibrio alcoholivorans DSM 5433. It holds 32 reactions and 25 genes.
The model file names no subsystems; reactions are grouped by the subsystem or pathway that their identifiers have in BiGG, VMH, KEGG or MetaCyc, so a group may be only a fragment of its pathway.

- H+ [cytosol] + 2 Chloride [periplasm] -> 2 Chloride [cytosol] + H+ [periplasm]. Chloride transport out via proton antiport (2:1) (periplasm), encoded by WP_029459585.1 or WP_052360286.1.
- Reduced FMN + Methanesulfonate + O2 -> Formaldehyde + FMN + H+ + H2O + Sulfite in the cytosol. FMNH2-dependent monooxygenase (methanesulfonate) (EC 1.14.14.5), no gene assigned.
- ATP [cytosol] + H2O [cytosol] + Magnesium [periplasm] -> ADP [cytosol] + H+ [cytosol] + Magnesium [cytosol] + Phosphate [cytosol]. Magnesium (Mg+2) ABC transporter (ubtake, periplasm) (EC 3.6.3.2), encoded by WP_029458572.1 or WP_029459086.1.
- Mn2+ [cytosol] + H+ [periplasm] -> H+ [cytosol] + Mn2+ [periplasm]. Manganese (Mn+2) transport out via proton antiport (periplasm), encoded by WP_029457766.1.
- ATP [cytosol] + H2O [cytosol] + Molybdate [periplasm] -> ADP [cytosol] + H+ [cytosol] + Molybdate [cytosol] + Phosphate [cytosol]. Molybdate transport via ABC system (periplasm) (EC 3.6.3.29), encoded by WP_029458480.1 and WP_029458758.1.
- Nitrous oxide [periplasm] <-> Nitrous oxide [cytosol]. Nitrious oxide transport (diffusion), spontaneous (no gene).
- 2 Sodium [cytosol] + 3 H+ [periplasm] -> 3 H+ [cytosol] + 2 Sodium [periplasm]. Sodium proton antiporter (H:NA is 1.5) (periplasm), encoded by WP_029459622.1.
- Sodium [cytosol] + 2 H+ [periplasm] -> 2 H+ [cytosol] + Sodium [periplasm]. Sodium proton antiporter (H:NA is 2) (periplasm), encoded by WP_052360097.1.
- Ammonium [periplasm] <-> Ammonium [cytosol]. Ammonia reversible transport (periplasm), spontaneous (no gene).
- H+ [periplasm] + Nitrite [periplasm] <-> H+ [cytosol] + Nitrite [cytosol]. Nitrite transport in via proton symport, reversible (periplasm), no gene assigned.
- Nitric oxide [periplasm] <-> Nitric oxide [cytosol]. NO transport (diffusion), spontaneous (no gene).
- O2 [periplasm] <-> O2 [cytosol]. O2 transport via diffusion (periplasm), spontaneous (no gene).
- H+ [periplasm] + Phosphate [periplasm] <-> H+ [cytosol] + Phosphate [cytosol]. Phosphate reversible transport via symport (periplasm), encoded by WP_029458564.1 or WP_029460813.1.
- ATP [cytosol] + H2O [cytosol] + Salmochelin-S4-Fe-III [periplasm] -> ADP [cytosol] + H+ [cytosol] + Phosphate [cytosol] + Salmochelin-S4-Fe-III [cytosol]. Salmochelin S4 Fe III transport via ABC system periplasm, no gene assigned.
- Reduced riboflavin + 2 Salmochelin-S4-Fe-III -> 2 Fe2+ + 2 H+ + Riboflavin + 2 Salmochelin-S4 in the cytosol. Salmochelin S4 Fe III reduction Fe III unloading, no gene assigned.
- Fe2+ [cytosol] + H+ [periplasm] -> H+ [cytosol] + Fe2+ [periplasm]. Iron (Fe+2) transport out via proton antiport (periplasm), encoded by WP_029457766.1.
- ATP [cytosol] + H2O [cytosol] + Fe2+ [periplasm] -> ADP [cytosol] + Fe2+ [cytosol] + H+ [cytosol] + Phosphate [cytosol]. Iron (II) transport via ABC system (periplasm), encoded by WP_029457599.1.
- H+ [periplasm] + Salmochelin-S4 [periplasm] -> H+ [cytosol] + Salmochelin-S4 [extracellular space]. Salmochelin S4 transport secretion periplasm, no gene assigned.
- H+ [periplasm] + Sulfate [periplasm] -> H+ [cytosol] + Sulfate [cytosol]. Sulfate transport in via proton symport (periplasm to cytoplasm), no gene assigned.
- Cadmium [cytosol] + H+ [periplasm] -> H+ [cytosol] + Cadmium [periplasm]. Cadmium (Cd+2) transport out via proton antiport (periplasm), encoded by WP_029457766.1.
- Cadmium [periplasm] -> Cadmium [cytosol]. Cadmium (+2) transport in via permease (no H+), no gene assigned.
- ATP [cytosol] + H2O [cytosol] + Co2+ [periplasm] -> ADP [cytosol] + Co2+ [cytosol] + H+ [cytosol] + Phosphate [cytosol]. Cobalt II transport via ABC system periplasm I, encoded by WP_029458837.1 and WP_029458839.1 and WP_029458840.1.
- Co2+ [cytosol] + H+ [periplasm] -> H+ [cytosol] + Co2+ [periplasm]. Cobalt (Co+2) transport out via proton antiport (periplasm), encoded by WP_029457766.1.
- ATP [cytosol] + Cu2+ [cytosol] + H2O [cytosol] -> ADP [cytosol] + H+ [cytosol] + Phosphate [cytosol] + Cu2+ [periplasm]. Copper (Cu+2) ABC transporter (periplasm) (EC 3.6.3.4), encoded by WP_029457465.1.
- Cu2+ [periplasm] -> Cu2+ [cytosol]. Copper transport in via permease (no H+), no gene assigned.
- ATP [cytosol] + H2O [cytosol] + Potassium [periplasm] -> ADP [cytosol] + H+ [cytosol] + Potassium [cytosol] + Phosphate [cytosol]. Potassium ABC transporter (periplasm) (EC 3.6.3.12), encoded by WP_029460157.1 and WP_029460158.1 and WP_029460159.1.
- Potassium [cytosol] + H+ [periplasm] -> H+ [cytosol] + Potassium [periplasm]. Potassium transport out via proton antiport (periplasm), encoded by WP_029461089.1 or WP_029461091.1.
- H+ [periplasm] + Potassium [periplasm] -> H+ [cytosol] + Potassium [cytosol]. Potassium transport in via proton symport (periplasm), encoded by WP_029460112.1.
- Nickel [cytosol] + H+ [periplasm] -> H+ [cytosol] + Nickel [periplasm]. Nickle (Ni+2) transport out via proton antiport (periplasm), encoded by WP_029457766.1.
- ATP [cytosol] + H2O [cytosol] + Nickel [periplasm] -> ADP [cytosol] + H+ [cytosol] + Nickel [cytosol] + Phosphate [cytosol]. Nickel transport via ABC system (uptake, periplasm) (EC 3.6.3.24), encoded by WP_029458572.1 or (WP_029458837.1 and WP_029458839.1 and WP_029458840.1).
- Zinc [cytosol] + H+ [periplasm] -> H+ [cytosol] + Zinc [periplasm]. Zinc (Zn+2) transport out via proton antiport (periplasm), encoded by WP_029457766.1.
- ATP [cytosol] + H2O [cytosol] + Zinc [periplasm] -> ADP [cytosol] + H+ [cytosol] + Phosphate [cytosol] + Zinc [cytosol]. Zinc (Zn+2) transport via ABC system (periplasm) (EC 3.6.3.5), encoded by WP_029458881.1 and WP_029458882.1 and WP_029458883.1.

Genes: WP_029457766.1, WP_029459585.1, WP_052360286.1, WP_029458837.1, WP_029458839.1, WP_029458840.1, WP_029457465.1, WP_029457599.1, WP_029460157.1, WP_029460158.1, WP_029460159.1, WP_029460112.1, WP_029461089.1, WP_029461091.1, WP_029458572.1, WP_029459086.1, WP_029458480.1, WP_029458758.1, WP_029459622.1, WP_052360097.1, WP_029458564.1, WP_029460813.1, WP_029458881.1, WP_029458882.1, WP_029458883.1